EMBL GEMs Mycobacterium aromaticivorans JS19b1 JCM 16368: Transport, Inner Membrane
Organism: Mycobacterium aromaticivorans JS19b1 JCM 16368
89 reactions and 41 genes.
The model file names no subsystems; reactions are grouped by the subsystem or pathway that their identifiers have in BiGG, VMH, KEGG or MetaCyc, so a group may be only a fragment of its pathway.

- 1,2-Diacyl-sn-glycerol (didodecanoyl, n-C12:0) [periplasm] → 1,2-Diacyl-sn-glycerol (didodecanoyl, n-C12:0) [cytosol]. 1,2 diacylglycerol transport via flipping (periplasm to cytoplasm, n-C12:0), no gene assigned.
- 1,2-Diacyl-sn-glycerol (ditetradecanoyl, n-C14:0) [periplasm] → 1,2-Diacyl-sn-glycerol (ditetradecanoyl, n-C14:0) [cytosol]. 1,2 diacylglycerol transport via flipping (periplasm to cytoplasm, n-C14:0), no gene assigned.
- 1,2-Diacyl-sn-glycerol (ditetradec-7-enoyl, n-C14:1) [periplasm] → 1,2-Diacyl-sn-glycerol (ditetradec-7-enoyl, n-C14:1) [cytosol]. 1,2 diacylglycerol transport via flipping (periplasm to cytoplasm, n-C14:1), no gene assigned.
- 1,2-Diacyl-sn-glycerol (dihexadec-9-enoyl, n-C16:1) [periplasm] → 1,2-Diacyl-sn-glycerol (dihexadec-9-enoyl, n-C16:1) [cytosol]. 1,2 diacylglycerol transport via flipping (periplasm to cytoplasm, n-C16:1), no gene assigned.
- 1,2-Diacyl-sn-glycerol (dioctadec-11-enoyl, n-C18:1) [periplasm] → 1,2-Diacyl-sn-glycerol (dioctadec-11-enoyl, n-C18:1) [cytosol]. 1,2 diacylglycerol transport via flipping (periplasm to cytoplasm, n-C18:1), no gene assigned.
- 2-Acyl-sn-glycero-3-phosphoethanolamine (n-C12:0) [periplasm] → 2-Acyl-sn-glycero-3-phosphoethanolamine (n-C12:0) [cytosol]. 2-Acyl-sn-glycero-3-phosphoethanolamine (n-C12:0) transporter via facilitated diffusion (periplasm), no gene assigned.
- 2-Acyl-sn-glycero-3-phosphoethanolamine (n-C14:0) [periplasm] → 2-Acyl-sn-glycero-3-phosphoethanolamine (n-C14:0) [cytosol]. 2-Acyl-sn-glycero-3-phosphoethanolamine (n-C14:0) transporter via facilitated diffusion (periplasm), no gene assigned.
- 2-Acyl-sn-glycero-3-phosphoethanolamine (n-C14:1) [periplasm] → 2-Acyl-sn-glycero-3-phosphoethanolamine (n-C14:1) [cytosol]. 2-Acyl-sn-glycero-3-phosphoethanolamine (n-C14:1) transporter via facilitated diffusion (periplasm), no gene assigned.
- 2-Acyl-sn-glycero-3-phosphoethanolamine (n-C16:0) [periplasm] → 2-Acyl-sn-glycero-3-phosphoethanolamine (n-C16:0) [cytosol]. 2-Acyl-sn-glycero-3-phosphoethanolamine (n-C16:0) transporter via facilitated diffusion (periplasm), no gene assigned.
- 2-Acyl-sn-glycero-3-phosphoethanolamine (n-C16:1) [periplasm] → 2-Acyl-sn-glycero-3-phosphoethanolamine (n-C16:1) [cytosol]. 2-Acyl-sn-glycero-3-phosphoethanolamine (n-C16:1) transporter via facilitated diffusion (periplasm), no gene assigned.
- 2-Acyl-sn-glycero-3-phosphoethanolamine (n-C18:0) [periplasm] → 2-Acyl-sn-glycero-3-phosphoethanolamine (n-C18:0) [cytosol]. 2-Acyl-sn-glycero-3-phosphoethanolamine (n-C18:0) transporter via facilitated diffusion (periplasm), no gene assigned.
- 2-Acyl-sn-glycero-3-phosphoglycerol (n-C12:0) [periplasm] → 2-Acyl-sn-glycero-3-phosphoglycerol (n-C12:0) [cytosol]. 2-Acyl-sn-glycero-3-phosphoglycerol (n-C12:0) transporter via facilitated diffusion (periplasm), no gene assigned.
- 2-Acyl-sn-glycero-3-phosphoglycerol (n-C14:1) [periplasm] → 2-Acyl-sn-glycero-3-phosphoglycerol (n-C14:1) [cytosol]. 2-Acyl-sn-glycero-3-phosphoglycerol (n-C14:1) transporter via facilitated diffusion (periplasm), no gene assigned.
- 2-Acyl-sn-glycero-3-phosphoglycerol (n-C16:1) [periplasm] → 2-Acyl-sn-glycero-3-phosphoglycerol (n-C16:1) [cytosol]. 2-Acyl-sn-glycero-3-phosphoglycerol (n-C16:1) transporter via facilitated diffusion (periplasm), no gene assigned.
- 2-Acyl-sn-glycero-3-phosphoglycerol (n-C18:0) [periplasm] → 2-Acyl-sn-glycero-3-phosphoglycerol (n-C18:0) [cytosol]. 2-Acyl-sn-glycero-3-phosphoglycerol (n-C18:0) transporter via facilitated diffusion (periplasm), no gene assigned.
- 2-Acyl-sn-glycero-3-phosphoglycerol (n-C18:1) [periplasm] → 2-Acyl-sn-glycero-3-phosphoglycerol (n-C18:1) [cytosol]. 2-Acyl-sn-glycero-3-phosphoglycerol (n-C18:1) transporter via facilitated diffusion (periplasm), no gene assigned.
- H+ [periplasm] + 3-Oxoadipate [periplasm] ⇌ H+ [cytosol] + 3-Oxoadipate [cytosol]. 3OXOADPt LPAREN pp RPAREN, encoded by WP_036341293.1.
- H+ [periplasm] + 4-Hydroxyphenylacetate [periplasm] → H+ [cytosol] + 4-Hydroxyphenylacetate [cytosol]. 4 hydroxyphenylacetate transport in via proton symport periplasm, encoded by WP_036342859.1 or WP_036347450.1.
- Acetate [periplasm] + H+ [periplasm] ⇌ Acetate [cytosol] + H+ [cytosol]. Acetate reversible transport via proton symport (periplasm), encoded by WP_036343769.1.
- Acetate [periplasm] + Sodium [periplasm] ⇌ Acetate [cytosol] + Sodium [cytosol]. Na+/Acetate symport (periplasm), encoded by WP_036343769.1.
- 2-Oxoglutarate [periplasm] + H+ [periplasm] ⇌ 2-Oxoglutarate [cytosol] + H+ [cytosol]. 2-oxoglutarate reversible transport via symport (periplasm), encoded by WP_036341293.1.
- ATP [cytosol] + H2O [cytosol] + D-Alanyl-D-alanine [periplasm] → ADP [cytosol] + D-Alanyl-D-alanine [cytosol] + H+ [cytosol] + Phosphate [cytosol]. D-alanyl-D-alanine (DalaDala) transport via ABC system (periplasm), encoded by WP_036344544.1 and WP_036344923.1 and WP_051659813.1 and WP_081844946.1 and WP_081845351.1.
- Allantoin [periplasm] + H+ [periplasm] ⇌ Allantoin [cytosol] + H+ [cytosol]. Allantoin transport in via proton symport (periplasm), encoded by WP_036341805.1.
- Butyrate (n-C4:0) [periplasm] + H+ [periplasm] ⇌ Butyrate (n-C4:0) [cytosol] + H+ [cytosol]. Butyrate transport via proton symport, reversible (periplasm), encoded by WP_036340043.1 or WP_036343769.1.
- Butyrate (n-C4:0) [periplasm] + Sodium [periplasm] → Butyrate (n-C4:0) [cytosol] + Sodium [cytosol]. Butyrate transport via sodium symport (periplasm), encoded by WP_036343769.1.
- ATP [cytosol] + H2O [cytosol] + Calcium [periplasm] → ADP [cytosol] + Calcium [cytosol] + H+ [cytosol] + Phosphate [cytosol]. Calcium transport via ABC system (periplasm) (EC 3.6.3.8), encoded by WP_051660314.1.
- ATP [cytosol] + H2O [cytosol] + Cys-Gly [periplasm] → ADP [cytosol] + Cys-Gly [cytosol] + H+ [cytosol] + Phosphate [cytosol]. L-Cysteinylglycine (Cys-Gly) transport via ABC system (periplasm), encoded by WP_036344544.1 and WP_036344923.1 and WP_051659813.1 and WP_081844946.1 and WP_081845351.1.
- Citrate [periplasm] + H+ [periplasm] → Citrate [cytosol] + H+ [cytosol]. CITt kt, encoded by WP_036340034.1.
- L-Carnitine [periplasm] + H+ [periplasm] ⇌ L-Carnitine [cytosol] + H+ [cytosol]. L-carnitine outward transport (H+ antiport), no gene assigned.
- ATP [cytosol] + H2O [cytosol] + L-Cysteine [periplasm] → ADP [cytosol] + L-Cysteine [cytosol] + H+ [cytosol] + Phosphate [cytosol]. L-cysteine uptake via ABC system (periplasm) (EC 3.6.3.21), encoded by WP_036340504.1 and WP_036344734.1 and WP_051659928.1.
- H+ [periplasm] + D Arabinose [cytosol] → H+ [cytosol] + D Arabinose [periplasm]. D-arabinose transport via proton antiport (periplasm), encoded by WP_036339041.1.
- ATP [cytosol] + CoA [cytosol] + Butyrate (n-C4:0) [periplasm] + H+ [periplasm] → AMP [cytosol] + Butanoyl-CoA [cytosol] + H+ [cytosol] + Diphosphate [cytosol]. Fatty-acid--CoA ligase (butanoate transport via vectoral Co-A coupling), encoded by WP_081845372.1.
- GTP [cytosol] + H2O [cytosol] + Fe2+ [periplasm] → Fe2+ [cytosol] + GDP [cytosol] + H+ [cytosol] + Phosphate [cytosol]. Iron (II) transport via ABC system (GTP) (periplasm), encoded by WP_036338628.1.
- GTP [cytosol] + H2O [cytosol] + Fe3+ [periplasm] → Fe3+ [cytosol] + GDP [cytosol] + H+ [cytosol] + Phosphate [cytosol]. Iron (III) transport via ABC system (GTP) (periplasm), encoded by WP_036338628.1.
- ATP [cytosol] + Enterochelin [cytosol] + H2O [cytosol] → ADP [cytosol] + H+ [cytosol] + Phosphate [cytosol] + Enterochelin [periplasm]. Enterochelin transport2 via ABC system periplasm, encoded by WP_036341233.1.
- D-Galactose [periplasm] + H+ [periplasm] → D-Galactose [cytosol] + H+ [cytosol]. D-galactose transport in via proton symport (periplasm), encoded by WP_036340906.1.
- D-Gluconate [periplasm] + H+ [periplasm] ⇌ D-Gluconate [cytosol] + H+ [cytosol]. D-gluconate transport via proton symport, reversible (periplasm), encoded by WP_036347870.1.
- D-Glucose [periplasm] + H+ [periplasm] → D-Glucose [cytosol] + H+ [cytosol]. D-glucose transport in via proton symport (periplasm), encoded by WP_036340906.1 or WP_036344715.1.
- Glycerol [cytosol] ⇌ Glycerol [periplasm]. Glycerol transport via channel (periplasm), encoded by WP_036349644.1 (can also be spontaneous).
- H2O [periplasm] ⇌ H2O [cytosol]. H2O transport via diffusion (periplasm), encoded by WP_036342528.1 (can also be spontaneous).
- H+ [periplasm] + Hexanoate (n-C6:0) [periplasm] ⇌ H+ [cytosol] + Hexanoate (n-C6:0) [cytosol]. Hexanoate transport via proton symport, reversible (periplasm), encoded by WP_036340043.1.
- ATP [cytosol] + H2O [cytosol] + L-Histidine [periplasm] → ADP [cytosol] + H+ [cytosol] + L-Histidine [cytosol] + Phosphate [cytosol]. L-histidine transport via ABC system (periplasm) (EC 3.6.3.21), encoded by WP_036344734.1 and WP_081845156.1.
- H+ [periplasm] + L-Histidine [periplasm] ⇌ H+ [cytosol] + L-Histidine [cytosol]. L-histidine reversible transport via proton symport (periplasm), no gene assigned.
- Lactose [cytosol] + H+ [periplasm] → H+ [cytosol] + Lactose [periplasm]. Lactose transport via proton aniport (periplasm), encoded by WP_036339041.1.
- H+ [periplasm] + Mn2+ [periplasm] → H+ [cytosol] + Mn2+ [cytosol]. Manganese (Mn+2) transport in via proton symport (periplasm), encoded by WP_036346213.1.
- ATP [cytosol] + H2O [cytosol] + 1,2-didodecanoyl-sn-glycerol 3-phosphate [cytosol] → ADP [cytosol] + H+ [cytosol] + Phosphate [cytosol] + 1,2-didodecanoyl-sn-glycerol 3-phosphate [periplasm]. Phosphatidate transport via ABC system (n-C12:0, periplasm), encoded by WP_036341233.1 or WP_036343906.1.
- ATP [cytosol] + H2O [cytosol] + 1,2-ditetradec-7-enoyl-sn-glycerol 3-phosphate [cytosol] → ADP [cytosol] + H+ [cytosol] + Phosphate [cytosol] + 1,2-ditetradec-7-enoyl-sn-glycerol 3-phosphate [periplasm]. Phosphatidate transport via ABC system (n-C14:1, periplasm), encoded by WP_036341233.1 or WP_036343906.1.
- ATP [cytosol] + H2O [cytosol] + 1,2-dihexadec-9-enoyl-sn-glycerol 3-phosphate [cytosol] → ADP [cytosol] + H+ [cytosol] + Phosphate [cytosol] + 1,2-dihexadec-9-enoyl-sn-glycerol 3-phosphate [periplasm]. Phosphatidate transport via ABC system (n-C16:1, periplasm), encoded by WP_036341233.1 or WP_036343906.1.
- ATP [cytosol] + H2O [cytosol] + 1,2-dioctadec-11-enoyl-sn-glycerol 3-phosphate [cytosol] → ADP [cytosol] + H+ [cytosol] + Phosphate [cytosol] + 1,2-dioctadec-11-enoyl-sn-glycerol 3-phosphate [periplasm]. Phosphatidate transport via ABC system (n-C18:1, periplasm), encoded by WP_036341233.1 or WP_036343906.1.
- Sodium [periplasm] + Phenylacetic acid [periplasm] ⇌ Sodium [cytosol] + Phenylacetic acid [cytosol]. Phenylacetic acid transport via sodium symport MSF, no gene assigned.
- ATP [cytosol] + H2O [cytosol] + Phosphatidylethanolamine (didodecanoyl, n-C12:0) [cytosol] → ADP [cytosol] + H+ [cytosol] + Phosphate [cytosol] + Phosphatidylethanolamine (didodecanoyl, n-C12:0) [periplasm]. Phosphatidylethanolamine transport via ABC system (n-C12:0, periplasm), encoded by WP_036341233.1 or WP_036343906.1.
- ATP [cytosol] + H2O [cytosol] + Phosphatidylethanolamine (ditetradecanoyl, n-C14:0) [cytosol] → ADP [cytosol] + H+ [cytosol] + Phosphate [cytosol] + Phosphatidylethanolamine (ditetradecanoyl, n-C14:0) [periplasm]. Phosphatidylethanolamine transport via ABC system (n-C14:0, periplasm), encoded by WP_036341233.1 or WP_036343906.1.
- ATP [cytosol] + H2O [cytosol] + Phosphatidylethanolamine (ditetradec-7-enoyl, n-C14:1) [cytosol] → ADP [cytosol] + H+ [cytosol] + Phosphate [cytosol] + Phosphatidylethanolamine (ditetradec-7-enoyl, n-C14:1) [periplasm]. Phosphatidylethanolamine transport via ABC system (n-C14:1, periplasm), encoded by WP_036341233.1 or WP_036343906.1.
- ATP [cytosol] + H2O [cytosol] + Phosphatidylethanolamine (dihexadecanoyl, n-C16:0) [cytosol] → ADP [cytosol] + H+ [cytosol] + Phosphate [cytosol] + Phosphatidylethanolamine (dihexadecanoyl, n-C16:0) [periplasm]. Phosphatidylethanolamine transport via ABC system (n-C16:0, periplasm), encoded by WP_036341233.1 or WP_036343906.1.
- ATP [cytosol] + H2O [cytosol] + Phosphatidylethanolamine (dihexadec-9enoyl, n-C16:1) [cytosol] → ADP [cytosol] + H+ [cytosol] + Phosphate [cytosol] + Phosphatidylethanolamine (dihexadec-9enoyl, n-C16:1) [periplasm]. Phosphatidylethanolamine transport via ABC system (n-C16:1, periplasm), encoded by WP_036341233.1 or WP_036343906.1.
- ATP [cytosol] + H2O [cytosol] + Phosphatidylethanolamine (dioctadecanoyl, n-C18:0) [cytosol] → ADP [cytosol] + H+ [cytosol] + Phosphate [cytosol] + Phosphatidylethanolamine (dioctadecanoyl, n-C18:0) [periplasm]. Phosphatidylethanolamine transport via ABC system (n-C18:0, periplasm), encoded by WP_036341233.1 or WP_036343906.1.
- ATP [cytosol] + H2O [cytosol] + Phosphatidylglycerol (didodecanoyl, n-C12:0) [cytosol] → ADP [cytosol] + H+ [cytosol] + Phosphate [cytosol] + Phosphatidylglycerol (didodecanoyl, n-C12:0) [periplasm]. Phosphatidylglycerol transport via ABC system (n-C12:0, periplasm), encoded by WP_036341233.1 or WP_036343906.1.
- ATP [cytosol] + H2O [cytosol] + Phosphatidylglycerol (ditetradecanoyl, n-C14:0) [cytosol] → ADP [cytosol] + H+ [cytosol] + Phosphate [cytosol] + Phosphatidylglycerol (ditetradecanoyl, n-C14:0) [periplasm]. Phosphatidylglycerol transport via ABC system (n-C14:0, periplasm), encoded by WP_036341233.1 or WP_036343906.1.
- ATP [cytosol] + H2O [cytosol] + Phosphatidylglycerol (ditetradec-7-enoyl, n-C14:1) [cytosol] → ADP [cytosol] + H+ [cytosol] + Phosphate [cytosol] + Phosphatidylglycerol (ditetradec-7-enoyl, n-C14:1) [periplasm]. Phosphatidylglycerol transport via ABC system (n-C14:1, periplasm), encoded by WP_036341233.1 or WP_036343906.1.
- ATP [cytosol] + H2O [cytosol] + Phosphatidylglycerol (dihexadec-9-enoyl, n-C16:1) [cytosol] → ADP [cytosol] + H+ [cytosol] + Phosphate [cytosol] + Phosphatidylglycerol (dihexadec-9-enoyl, n-C16:1) [periplasm]. Phosphatidylglycerol transport via ABC system (n-C16:1, periplasm), encoded by WP_036341233.1 or WP_036343906.1.
- ATP [cytosol] + H2O [cytosol] + Phosphatidylglycerol (dioctadecanoyl, n-C18:0) [cytosol] → ADP [cytosol] + H+ [cytosol] + Phosphate [cytosol] + Phosphatidylglycerol (dioctadecanoyl, n-C18:0) [periplasm]. Phosphatidylglycerol transport via ABC system (n-C18:0, periplasm), encoded by WP_036341233.1 or WP_036343906.1.
- ATP [cytosol] + H2O [cytosol] + Phosphatidylglycerol (dioctadec-11-enoyl, n-C18:1) [cytosol] → ADP [cytosol] + H+ [cytosol] + Phosphate [cytosol] + Phosphatidylglycerol (dioctadec-11-enoyl, n-C18:1) [periplasm]. Phosphatidylglycerol transport via ABC system (n-C18:1, periplasm), encoded by WP_036341233.1 or WP_036343906.1.
- ATP [cytosol] + H2O [cytosol] + Phosphatidylglycerophosphate (dihexadecanoyl, n-C16:0) [cytosol] → ADP [cytosol] + H+ [cytosol] + Phosphate [cytosol] + Phosphatidylglycerophosphate (dihexadecanoyl, n-C16:0) [periplasm]. Phosphatidylglycerophosphate transport via ABC system (n-C16:0, periplasm), encoded by WP_036341233.1 or WP_036343906.1.
- ATP [cytosol] + H2O [cytosol] + Protoheme [cytosol] → ADP [cytosol] + H+ [cytosol] + Phosphate [cytosol] + Protoheme [periplasm]. Protoheme transport via ABC system (periplasm) (EC 3.6.3.41), no gene assigned.
- H+ [periplasm] + Propionate (n-C3:0) [periplasm] → H+ [cytosol] + Propionate (n-C3:0) [cytosol]. H+/Propionate symporter (periplasm), encoded by WP_036343769.1.
- Sodium [periplasm] + Propionate (n-C3:0) [periplasm] → Sodium [cytosol] + Propionate (n-C3:0) [cytosol]. Na+/Propionate symporter (periplasm), encoded by WP_036343769.1.
- ATP [cytosol] + H2O [cytosol] + L-Prolinylglycine [periplasm] → ADP [cytosol] + H+ [cytosol] + Phosphate [cytosol] + L-Prolinylglycine [cytosol]. L-Prolinylglycine (Pro-Gly) transport via ABC system (periplasm), encoded by WP_036344544.1 and WP_036344923.1 and WP_051659813.1 and WP_081844946.1 and WP_081845351.1.
- ATP [cytosol] + H2O [cytosol] + Putrescine [periplasm] → ADP [cytosol] + H+ [cytosol] + Phosphate [cytosol] + Putrescine [cytosol]. Putrescine transport via ABC system (periplasm) (EC 3.6.3.31), encoded by WP_036347863.1 or (WP_036344217.1 and WP_036344218.1 and WP_051660177.1 and WP_081845179.1).
- H+ [periplasm] + Putrescine [periplasm] → H+ [cytosol] + Putrescine [cytosol]. Putrescine transport in via proton symport, encoded by WP_051660027.1.
- H+ [periplasm] + Pyruvate [periplasm] ⇌ H+ [cytosol] + Pyruvate [cytosol]. Pyruvate reversible transport via proton symport (periplasm), encoded by WP_036343769.1.
- Sodium [periplasm] + Pyruvate [periplasm] → Sodium [cytosol] + Pyruvate [cytosol]. Pyruvate transport via sodium symport, encoded by WP_036343769.1.
- ATP [cytosol] + H2O [cytosol] + Salmochelin-S4 [cytosol] → ADP [cytosol] + H+ [cytosol] + Phosphate [cytosol] + Salmochelin-S4 [periplasm]. Salmochelin S4 transport via ABC system periplasm, encoded by WP_036341233.1.
- H+ [periplasm] + Shikimate [periplasm] → H+ [cytosol] + Shikimate [cytosol]. Shikimate transport in via proton symport (periplasm), encoded by WP_081845055.1.
- ATP [cytosol] + H2O [cytosol] + Spermidine [periplasm] → ADP [cytosol] + H+ [cytosol] + Phosphate [cytosol] + Spermidine [cytosol]. Spermidine transport via ABC system (periplasm) (EC 3.6.3.31), encoded by WP_036344217.1 and WP_036344218.1 and WP_051660177.1 and WP_081845179.1.
- H+ [periplasm] + Uracil [periplasm] → H+ [cytosol] + Uracil [cytosol]. Uracil transport in via proton symport (periplasm), encoded by WP_081845127.1.
- Urea [periplasm] ⇌ Urea [cytosol]. Urea transport via facilitate diffusion (periplasm), encoded by WP_036349644.1.
- H+ [periplasm] + Vanillate [periplasm] ⇌ H+ [cytosol] + Vanillate [cytosol]. Vanillateproton symport transport, no gene assigned.
- ATP [cytosol] + H2O [cytosol] + L-Arginine [periplasm] → ADP [cytosol] + L-Arginine [cytosol] + H+ [cytosol] + Phosphate [cytosol]. L-arginine transport via ABC system (periplasm) (EC 3.6.3.21), encoded by WP_036344734.1 and WP_081845156.1.
- L-Arginine [cytosol] + H+ [periplasm] → H+ [cytosol] + L-Arginine [periplasm]. L-arginine transport out via proton antiport (cytoplasm to periplasm), encoded by WP_036342795.1.
- H+ [periplasm] + Arsenate [periplasm] ⇌ Arsenate [cytosol] + H+ [cytosol]. Arsenate reversible transport via symport (periplasm), no gene assigned.
- Arsenate [cytosol] + Sodium [periplasm] → Sodium [cytosol] + Arsenate [periplasm]. Arsenate transporter via sodium antiport (periplasm), encoded by WP_036343713.1.
- ATP [cytosol] + Reduced glutathione [cytosol] + H2O [cytosol] → ADP [cytosol] + H+ [cytosol] + Phosphate [cytosol] + Reduced glutathione [periplasm]. Glutathione export via ABC system (cytoplasm to periplasm), encoded by WP_036343906.1.
- ATP [cytosol] + H2O [cytosol] + Reduced glutathione [periplasm] → ADP [cytosol] + Reduced glutathione [cytosol] + H+ [cytosol] + Phosphate [cytosol]. Reduced glutathione via ABC system (periplasm), encoded by WP_036344540.1 and WP_036344541.1 and WP_036344544.1 and WP_081845351.1.
- ATP [cytosol] + H2O [cytosol] + L-Lysine [periplasm] → ADP [cytosol] + H+ [cytosol] + L-Lysine [cytosol] + Phosphate [cytosol]. L-lysine transport via ABC system (periplasm) (EC 3.6.3.21), encoded by WP_036344734.1 and WP_081845156.1.
- L-Lysine [cytosol] + H+ [periplasm] → H+ [cytosol] + L-Lysine [periplasm]. L-lysine transport out via proton antiport (cytoplasm to periplasm), encoded by WP_036342795.1.
- H+ [periplasm] + Melibiose [periplasm] → H+ [cytosol] + Melibiose [cytosol]. Melibiose transport in via symport (periplasm), no gene assigned.
- Melibiose [cytosol] + H+ [periplasm] → H+ [cytosol] + Melibiose [periplasm]. Melibiose transport in via antiport (periplasm), encoded by WP_036339041.1.
- L-Threonine [cytosol] + H+ [periplasm] → H+ [cytosol] + L-Threonine [periplasm]. L-threonine efflux transport via proton antiport (periplasm), encoded by WP_036347837.1.
- H+ [periplasm] + L-Threonine [periplasm] ⇌ H+ [cytosol] + L-Threonine [cytosol]. L-threonine reversible transport via proton symport (periplasm), no gene assigned.